Homologous recombination - Pseudoxanthomonas winnipegensis
KEGG pathway pwi03440
Organism: Pseudoxanthomonas winnipegensis (Prokaryotes > Bacteria > other Gammaproteobacteria > Pseudoxanthomonas)
The steps and any description are KEGG's general ones. This genome's genes are matched to them by orthology.
Class: Genetic Information Processing > Replication and repair

Genes
- MWN52_10195: DHH family phosphoesterase [K07462; EC 3.1.-.-]
- MWN52_04480: single-stranded DNA-binding protein [K03111]
- MWN52_12995: single-stranded DNA-binding protein [K03111]
- recF (MWN52_00015): DNA replication/repair protein RecF [K03629]
- recO (MWN52_06535): DNA repair protein RecO [K03584]
- recR (MWN52_06385): recombination mediator RecR [K06187]
- recA (MWN52_07625): recombinase RecA [K03553]
- polA (MWN52_17755): DNA polymerase I [K02335; EC 2.7.7.7]
- ruvA (MWN52_04905): Holliday junction branch migration protein RuvA [K03550]
- ruvB (MWN52_04915): Holliday junction branch migration DNA helicase RuvB [K03551; EC 5.6.2.4]
- ruvC (MWN52_04900): crossover junction endodeoxyribonuclease RuvC [K01159; EC 3.1.21.10]
- recG (MWN52_14560): ATP-dependent DNA helicase RecG [K03655; EC 5.6.2.4]
- MWN52_00610: exodeoxyribonuclease V subunit beta [K03582; EC 3.1.11.5]
- recC (MWN52_00605): exodeoxyribonuclease V subunit gamma [K03583; EC 3.1.11.5]
- recD (MWN52_00615): exodeoxyribonuclease V subunit alpha [K03581; EC 3.1.11.5]
- dnaE (MWN52_12145): DNA polymerase III subunit alpha [K02337; EC 2.7.7.7]
- dnaN (MWN52_00010): DNA polymerase III subunit beta [K02338; EC 2.7.7.7]
- dnaX (MWN52_06375): DNA polymerase III subunit gamma/tau [K02343; EC 2.7.7.7]
- holA (MWN52_12355): DNA polymerase III subunit delta [K02340; EC 2.7.7.7]
- MWN52_06475: DNA polymerase III subunit delta' [K02341; EC 2.7.7.7]
- dnaQ (MWN52_06295): DNA polymerase III subunit epsilon [K02342; EC 2.7.7.7]
- MWN52_03060: DNA polymerase III subunit chi [K02339; EC 2.7.7.7]
- MWN52_15685: primosomal protein N' [K04066; EC 5.6.2.4]
